Phenylalanine, tyrosine and tryptophan biosynthesis in Methanosarcina siciliae T4/M
Subsystem of KBase model GCF_000970085.1, a genome-scale metabolic model of Methanosarcina siciliae T4/M. It holds 19 reactions and 18 genes.
The model file names no subsystems; reactions are grouped by the subsystem or pathway that their identifiers have in BiGG, VMH, KEGG or MetaCyc, so a group may be only a fragment of its pathway.

- ATP + Shikimate <=> ADP + H+ + 3-phosphoshikimate in the cytosol. ATP:shikimate 3-phosphotransferase (EC 2.7.1.71), encoded by MSSIT_RS14920 or MSSIT_RS08885.
- Phosphoenolpyruvate + 3-phosphoshikimate <=> Phosphate + 5-O--1-Carboxyvinyl-3-phosphoshikimate in the cytosol. Phosphoenolpyruvate:3-phosphoshikimate 5-O-(1-carboxyvinyl)-transferase (EC 2.5.1.19), encoded by aroA.
- 5-O--1-Carboxyvinyl-3-phosphoshikimate => Phosphate + Chorismate in the cytosol. 5-O-(1-Carboxyvinyl)-3-phosphoshikimate phosphate-lyase (chorismate-forming) (EC 4.2.3.5), encoded by aroC.
- L-Glutamine + Chorismate => Pyruvate + L-Glutamate + H+ + Anthranilate in the cytosol. Chorismate pyruvate-lyase (amino-accepting) (EC 4.1.3.27), encoded by MSSIT_RS08695 and trpE.
- Anthranilate + PRPP => PPi + H+ + N-5-phosphoribosyl-anthranilate in the cytosol. N-(5-Phospho-D-ribosyl)anthranilate:pyrophosphate phosphoribosyl-transferase (EC 2.4.2.18), encoded by trpD.
- N-5-phosphoribosyl-anthranilate <=> 1-(2-carboxyphenylamino)-1-deoxyribulose 5-phosphate in the cytosol. N-(5-Phospho-beta-D-ribosyl)anthranilate ketol-isomerase (EC 5.3.1.24), encoded by MSSIT_RS08705.
- H+ + 1-(2-carboxyphenylamino)-1-deoxyribulose 5-phosphate => H2O + CO2 + Indoleglycerol phosphate in the cytosol. 1-(2-Carboxyphenylamino)-1-deoxy-D-ribulose-5-phosphate carboxy-lyase(cyclizing) (EC 4.1.1.48), encoded by MSSIT_RS08725.
- Indoleglycerol phosphate <=> Glyceraldehyde3-phosphate + indol in the cytosol. (1S,2R)-1-C-(indol-3-yl)glycerol 3-phosphate D-glyceraldehyde-3-phosphate-lyase (EC 4.1.2.8, 4.2.1.20), encoded by trpB and trpA.
- L-Serine + indol => H2O + L-Tryptophan in the cytosol. L-serine hydro-lyase (adding indole; L-tryptophan-forming) (EC 4.2.1.122, 4.2.1.20), encoded by trpB and trpA.
- NH3 + Chorismate => H2O + Pyruvate + H+ + Anthranilate in the cytosol. chorismate pyruvate-lyase (amino-accepting; anthranilate-forming) (EC 4.1.3.27), encoded by MSSIT_RS08695 and trpE.
- Chorismate => Prephenate in the cytosol. Chorismate pyruvatemutase (EC 5.4.99.5), no gene assigned.
- NAD + Prephenate => NADH + CO2 + p-hydroxyphenylpyruvate in the cytosol. Prephenate:NAD+ oxidoreductase(decarboxylating) (EC 1.3.1.12), encoded by MSSIT_RS00315.
- NADP + Prephenate => NADPH + CO2 + p-hydroxyphenylpyruvate in the cytosol. Prephenate:NADP+ oxidoreductase(decarboxylating) (EC 1.3.1.13), encoded by MSSIT_RS00315.
- H+ + Prephenate => H2O + CO2 + Phenylpyruvate in the cytosol. prephenate hydro-lyase (decarboxylating; phenylpyruvate-forming) (EC 4.2.1.51, 4.2.1.91), encoded by pheA.
- Oxaloacetate + Pretyrosine <=> L-Aspartate + Prephenate in the cytosol. L-arogenate:2-oxoglutarate aminotransferase (EC 2.6.1.57, 2.6.1.78), encoded by MSSIT_RS04350 and MSSIT_RS08920.
- NADP + Shikimate <=> NADPH + H+ + 3-Dehydroshikimate in the cytosol. Shikimate:NADP+ 3-oxidoreductase (EC 1.1.1.25, 1.1.1.282), encoded by MSSIT_RS00320.
- H2O + Phosphoenolpyruvate + D-Erythrose4-phosphate => Phosphate + DAHP in the cytosol. Phosphoenolpyruvate:D-erythrose-4-phosphate C-(1-carboxyvinyl)transferase (phosphate hydrolysing, 2-carboxy-2-oxoethyl-forming) (EC 2.5.1.54, 4.1.2.15), no gene assigned.
- DAHP => Phosphate + 5-Dehydroquinate in the cytosol. 2-Dehydro-3-deoxy-D-arabino-heptonate 7-phosphate phosphate-lyase (cyclyzing) (EC 4.2.3.4), encoded by MSSIT_RS00330.
- 5-Dehydroquinate => H2O + 3-Dehydroshikimate in the cytosol. 3-Dehydroquinate hydro-lyase (EC 4.2.1.10), encoded by aroD.